DTTP biosynthesis in Fulvimarina endophytica

Class: Pyrimidine metabolism. Proteins placed by automatic annotation (unreviewed entries).

Member: thymidylate synthase (EC 2.1.1.45). Genes: thyA (DYI37_15365, A0A371X0Z3)
  dUMP + (6R)-5,10-methylene-5,6,7,8-tetrahydrofolate = 7,8-dihydrofolate + dTMP [RHEA:12104]
